Organism: Paxillus rubicundulus Ve08.2h10. Proteins placed by automatic annotation (unreviewed entries).

Sub-pathway: alpha-D-mannose 1-phosphate from D-fructose 6-phosphate
Step 1 of 2: mannose-6-phosphate isomerase (EC 5.3.1.8). Genes: PAXRUDRAFT_135649 (A0A0D0DHJ5), PAXRUDRAFT_33464 (A0A0D0E823)
  D-mannose 6-phosphate = D-fructose 6-phosphate [RHEA:12356]
Step 2 of 2: phosphomannomutase (EC 5.4.2.8). Genes: PAXRUDRAFT_821322 (A0A0D0DYC3)
  alpha-D-mannose 1-phosphate = D-mannose 6-phosphate [RHEA:11140]

Pathway: GDP-alpha-D-mannose biosynthesis (nucleotide-sugar biosynthesis) in Paxillus rubicundulus Ve08.2h10.
